Kynurenine pathway and links to cell senescence
Bos taurus pathway, WikiPathways WP5044
This pathway was inferred from Homo sapiens pathway WP5044.gpml (WP5044_r134362) with a 86.0% conversion rate.
Classified as: cellular senescence pathway; kynurenine metabolic pathway

Most studies were done on C. elegans and mice or in vitro on human/ mouse cells

The kynurenine pathway is the major path for Tryptophan (Trp) breakdown (Castro-Portuguez & Sutphin, 2020; Dalton et al.,2020; Kondrikov et al., 2020; Li, Oxenkrug & Yang, 2017; Lindquist et al., 2020; Lugo-Huitron et al., 2013; Oxenkrug, 2011; Platten et al., 2019; Savitz, 2019; Soegdrageret al., 2019; Tan & Guillemin, 2019). The kynurenine (Kyn)/Trp ratio is proposed to be an accurate indicator of biological age as well as an indicator of risk for age-related diseases (Castro-Portuguez & Sutphin, 2020;  Li et al., 2017; Lindquist et al., 2020; Oxenkrug, 2011; Platten et al., 2019; Savitz, 2019; Soegdrageret al., 2019). 
 
The first and also rate-limiting enzymes that determine rate of Trp conversion into N-formylkynurenine and further on into Kyn are tryptophan-2,3-dioxygenase (TDO) and indoleamine-2,3-dioxygenase (IDO), out of which the IDO isoform IDO1 is the most important (Castro-Portuguez & Sutphin, 2020; Dalton et al.,2020;  Li et al., 2017; Lindquist et al., 2020; Lugo-Huitron et al., 2013; Minhas et al., 2018; Oxenkrug, 2011; Platten et al., 2019; Savitz, 2019; Soegdrageret al., 2019; Tan & Guillemin, 2019). This catalytic enzyme is activated by pro-inflammatory cytokines such as interleukins, interferons gamma and beta or the aryl hydrocarbon receptor (AhR) (Castro-Portuguez & Sutphin, 2020; Dalton et al.,2020; Kondrikov et al., 2020; Li et al., 2017; Lindquist et al., 2020; Lugo-Huitron et al., 2013; Oxenkrug, 2011; Platten et al., 2019; Savitz, 2019; Soegdrageret al., 2019; Tan & Guillemin, 2019). 
 
Next, N-formylkynurenine is converted either into kynurenic acid by a kynurenine aminotransferase (KAT), anthranilic acid by kynureninase or, into Kyn by formidase (AFMID) (Castro-Portuguez & Sutphin, 2020). Kyn can alter the regulation of cell cycle and proliferation and induce oxidative stress through by inducing the transcription of multiple miRNAs (Dalton et al., 2020),  activating the p53/p21 pathway (Kondrikov et al., 2020) and  binding to AhR, resulting in a positive feedback loop, while further promoting oxidative stress (Castro-Portuguez & Sutphin, Dalton et al., 2020; 2020, Kondrikov et al., 2020). 
 
Kyn is further converted into 3-hydroxykynurenine (3HK) by kynurenine monooxygenase (KMO), then Kynureninase converts 3HK into 3-hydroxyanthranilic acid (3HAA) and then into 2-amino-3-carboxymuconate-6-semialdehyde (ACMSA) (Castro-Portuguez & Sutphin, 2020, Lindquist et al., 2020; Lugo-Huitron et al., 2013; Platten et al., 2019; Savitz, 2019; Tan & Guillemin, 2019). 3-HK can alternatively be converted into xanthurenic acid, a metabolite that modulates the tetrahydrobiopterin (BH4) pathway,(Tan & Guillemin, 2019). 3HAA can be converted either into quinolinic acid and from there enter the de novo NAD synthesis due to the enzymatic action of nicotinate-nucleotide pyrophosphorylase (QPRT), or it can be converted into 2-aminomuconate-6-semialdehyde (AMSA) which can be converted into glutaryl-CoA and enter the TCA cycle and glycolysis (Castro-Portuguez & Sutphin, 2020; Lindquist et al., 2020; Lugo-Huitron et al., 2013; Platten et al., 2019; Savitz, 2019; Tan & Guillemin, 2019). 

Kynurenine Pathway Library (https://enamine.net/hit-finding/focused-libraries/view-all/immuno-oncology-library/kynurenine-pathway-library) was also used as a reference for this pathway.

How the pathway is wired:
- (IFNG, Liposaccharides, PGE2, IF1DA6, TNF, TGFβ, AHR, TLR4, IL1R2) stimulates IDO1 (PMID 31954874)
- IDO1 -> Depletion of cytosolic tryptophan (dashed line; PMID 31954874)
- Depletion of cytosolic tryptophan stimulates EIF2AK4 (PMID 31954874, 31736978)
- EIF2AK4 -| EIF2AK1 + Cell cycle arrest
- IFNG stimulates IDO2 (PMID 31790802)
- IFNG -> BH4 (PMID 20811799)
- Tryptophan -> [Serotonin/Melatonin Pathway]
- Tryptophan -> Depletion of cytosolic tryptophan (dashed line; PMID 31736978)
- Tryptophan => N-Formylkynurenine (catalysed by TDO2, IDO1, IDO2; PMID 31954874)
- [Serotonin/Melatonin Pathway] => Melatonin
- [Serotonin/Melatonin Pathway] -> Reduction of ROS (dashed line)
- Melatonin -> [JNK Signaling Pathway] (PMID 28118532)
- [JNK Signaling Pathway] stimulates FOXO1 (PMID 28118532)
- FOXO1 binds IDO1 promoter (PMID 28118532)
- IDO1 promoter is linked to IDO1 (PMID 28118532)
- N-Formylkynurenine => Kynurenic acid (catalysed by AADAT)
- N-Formylkynurenine => Kynurenine (catalysed by AFMID; PMID 31954874)
- N-Formylkynurenine => Anthranilic acid (catalysed by KYNU)
- Kynurenine binds AHR (PMID 31954874, 31790802, 31736978)
- Kynurenine stimulates TP53 (PMID 31812582)
- Kynurenine -| miR-210-3p (PMID 31790802)
- Kynurenine stimulates miR-493-5p (PMID 31790802)
- Kynurenine is linked to other miRNAs (PMID 31790802)
- Kynurenine => 3-HK (catalysed by KMO)
- AHR is linked to [AhR Signaling Pathway] (PMID 31812582)
- [AhR Signaling Pathway] -| Autophagy (PMID 31812582)
- [AhR Signaling Pathway] stimulates Oxidative stress (PMID 31812582)
- TP53 stimulates CDKN1A (PMID 31812582)
- CDKN1A => Senescence (PMID 31812582)
- miR-210-3p -> Protection against ROS (PMID 31790802)
- miR-210-3p -| Apoptosis (PMID 31790802)
- miR-493-5p -| KLF5
- KLF5 stimulates Apoptosis (PMID 31790802)
- KLF5 -| Cell differentiation (PMID 31790802)
- KLF5 -| Cell proliferation (PMID 31790802)
- other miRNAs is linked to Glutathionine metabolism
- Glutathionine metabolism -> Reduction of ROS (dashed line)
- 3-HK => Xanthurenic acid (catalysed by AADAT)
- 3-HK => 3-HAA (catalysed by KYNU)
- 3-HK stimulates Arachidonic acid metabolism; Lipid peroxidation (dashed line; PMID 20811799)
- Xanthurenic acid -> BH4 (PMID 31616242)
- 3-HAA => Cinnavalininate
- 3-HAA => ACMSA (catalysed by HAAO)
- 3-HAA stimulates Arachidonic acid metabolism; Lipid peroxidation (dashed line; PMID 20811799)
- ACMSA => Quinolinic acid
- ACMSA => AMSA (catalysed by ACMSD)
- Quinolinic acid stimulates NOS1 (PMID 20811799)
- Quinolinic acid stimulates Arachidonic acid metabolism; Lipid peroxidation (dashed line; PMID 20811799)
- Quinolinic acid => NAMN (catalysed by QPRT)
- NAMN => NAAD
- NAAD => NAD+
- NAD+ is linked to change in NAD+/NADH
- NAD+ -> ([TCA Cycle], [Glycolysis]) (dashed line)
- AMSA => Picolinic acid
- AMSA => glutaryl-coA
- Picolinic acid stimulates NOS1 (PMID 20811799)
- Picolinic acid stimulates Arachidonic acid metabolism; Lipid peroxidation (dashed line; PMID 20811799)
- glutaryl-coA => Glutaconyl-CoA
- Glutaconyl-CoA => Crotonyl-CoA
- Crotonyl-CoA => (S)-3-hydroxy- butanoyl-CoA
- (S)-3-hydroxy- butanoyl-CoA => acetoacetyl-CoA
- acetoacetyl-CoA => Acetyl-CoA
- Acetyl-CoA -> ([TCA Cycle], [Glycolysis])
- Acetyl-CoA => Coenzyme A
- Anthranilic acid => 3-HAA
- (BH4, NOS1) -> Inflammation (dashed line; PMID 31616242)
- Arachidonic acid metabolism stimulates Inflammation (PMID 20811799)
- Fatty Acid Oxidation stimulates QPRT (PMID 31676443)

Members (24): KMO, IFNG, IDO1, EIF2AK1, HAAO, NOS1, CAT, TP53, ACMSD, FOXO1, TDO2, KYNU, KLF5, CDKN1A, AFMID, QPRT, AADAT, IDO2, IF1DA6, TNF, AHR, TLR4, IL1R2, EIF2AK4

Compounds: BH4, Glutaconyl-CoA, ACMSA, NAAD, Anthranilic acid, Kynurenic acid, Coenzyme A, 3-HK, Cinnavalininate, glutaryl-coA, Kynurenine, 3-HAA, Picolinic acid, AMSA, acetoacetyl-CoA, NAMN, Melatonin, NAD+, N-Formylkynurenine, Xanthurenic acid, Acetyl-CoA, PGE2, Crotonyl-CoA, Tryptophan, Quinolinic acid, (S)-3-hydroxy- butanoyl-CoA

Linked pathways: Serotonin/Melatonin Pathway; NAD de novo Synthesis; AhR Signaling Pathway; TCA Cycle; JNK Signaling Pathway; Glycolysis
Diagram labels: Central Kynurenine Pathway; 99%
Notes on components:
- KMO: Mitochondral-associated enzyme
- TGFβ: P01137; P10600; P61812
- AHR: mice stem cells used
Literature for components:
- KMO: PMID 31954874
- miR-210-3p: PMID 31790802
- IFNG: PMID 31954874, 31676443, 20811799
- NAD+: PMID 31954874
- AFMID: PMID 31954874
- AHR: PMID 31812582
- TLR4: PMID 31954874, 20811799
- IL1R2: PMID 31954874, 20811799, 30980044, 31736978
References:
- Tan VX et al. (2019) Kynurenine Pathway Metabolites as Biomarkers for Amyotrophic Lateral Sclerosis. Front Neurosci. PMID 31616242
- Alicia Usategui et al. (2020) Role of tryptophan metabolism on senescent synovial fibroblasts https://www.jimmunol.org/content/204/1_Supplement/79.14; Role of tryptophan metabolism on senescent synovial fibroblasts; 2020; The Journal of Immunology. DOI 10.4049/jimmunol.204.Supp.79.14
- Kondrikov D et al. (2020) Kynurenine inhibits autophagy and promotes senescence in aged bone marrow mesenchymal stem cells through the aryl hydrocarbon receptor pathway. Exp Gerontol. PMID 31812582
- Lindquist C et al. (2020) Increased fatty acid oxidation and mitochondrial proliferation in liver are associated with increased plasma kynurenine metabolites and nicotinamide levels in normolipidemic and carnitine-depleted rats. Biochim Biophys Acta Mol Cell Biol Lipids. PMID 31676443
- Denise Slenter Tryptophan catabolism leading to NAD+ production (Homo sapiens) https://www.wikipathways.org/index.php/Pathway:WP4210. WikiPathways WP4210
- Oxenkrug GF (2011) Interferon-gamma-inducible kynurenines/pteridines inflammation cascade: implications for aging and aging-associated psychiatric and medical disorders. J Neural Transm (Vienna). PMID 20811799
- Castro-Portuguez R et al. (2020) Kynurenine pathway, NAD + synthesis, and mitochondrial function: Targeting tryptophan metabolism to promote longevity and healthspan Exp Gerontol. PMID 31954874
- Dalton S et al. (2020) Accumulation of kynurenine elevates oxidative stress and alters microRNA profile in human bone marrow stromal cells. Exp Gerontol. PMID 31790802
- (2017) Regulating the balance between the kynurenine and serotonin pathways of tryptophan metabolism FEBS J.. PMID 28118532
- Tryptophan metabolism, map00380 https://www.genome.jp/dbget-bin/www_bget?pathway:map00380. KEGG Pathway map00380
- Sorgdrager FJH et al. . PMID 31736978
- Savitz J (2020) The kynurenine pathway: a finger inevery pie. Mol Psychiatry. PMID 30980044